Protein lipoylation via endogenous pathway in Kerstersia gyiorum

Class: Protein modification. Proteins placed by automatic annotation (unreviewed entries).

Sub-pathway: protein N(6)-(lipoyl)lysine from octanoyl-[acyl-carrier-protein]
Step 1 of 2: lipoyl(octanoyl) transferase (EC 2.3.1.181). Genes: lipB (AAV32_03590, A0A171KWS8)
  octanoyl-[ACP] + L-lysyl-[protein] = N(6)-octanoyl-L-lysyl-[protein] + holo-[ACP] + H(+) [RHEA:17665]
Step 2 of 2: lipoyl synthase (EC 2.8.1.8). Genes: lipA (AAV32_03585, A0A171KWS7)
  [[Fe-S] cluster scaffold protein carrying a second [4Fe-4S](2+) cluster] + N(6)-octanoyl-L-lysyl-[protein] + 2 oxidized [2Fe-2S]-[ferredoxin] + 2 S-adenosyl-L-methionine + 4 H(+) = [[Fe-S] cluster scaffold protein] + N(6)-[(R)-dihydrolipoyl]-L-lysyl-[protein] + 4 Fe(3+) + 2 hydrogen sulfide + 2 5'-deoxyadenosine + 2 L-methionine + 2 reduced [2Fe-2S]-[ferredoxin] [RHEA:16585]
